Purine nucleoside salvage in Orrella marina

Class: Purine metabolism. Proteins placed by automatic annotation (unreviewed entries).

Member: purine-nucleoside phosphorylase (EC 2.4.2.1). Genes: DBV39_06425 (A0A2R4XHX5)
  a purine D-ribonucleoside + phosphate = a purine nucleobase + alpha-D-ribose 1-phosphate [RHEA:19805]
